A KEGG organism pathway
Organism: Sturnira hondurensis (Eukaryotes > Animals > Mammals > Chiroptera)
Genes are placed on KEGG's reference pathway by orthology. The organism may not use every step.

Interactions and regulation (reference wiring, genes placed by orthology):
Key: -> activation, -| inhibition, => induced expression, =| repressed expression, --- binding, -+- dissociation, ..> indirect effect, -/- lost interaction, ... state change.
Prostaglandin E2 -> PTGER2/PTGER4
PTGER2/PTGER4 -> 118996538 [GNAS]/118996540 [GNAS]
118996538 [GNAS]/118996540 [GNAS] -> ADCY1 group (ADCY1, ADCY2, ADCY3, ADCY4, ADCY5, ADCY6, ADCY7, ADCY8, ADCY9)
ADCY1 group -> 3',5'-Cyclic AMP
3',5'-Cyclic AMP -> PRKACA/PRKACB
PRKACA/PRKACB -> TRPV1 (phosphorylation)
PRKACA/PRKACB -> TRPV4 (indirect effect)
PRKACA/PRKACB -| TRPM8 (indirect effect)
Serotonin -> HTR2C/HTR2A/HTR2B
HTR2C/HTR2A/HTR2B -> GNAQ
GNAQ -> PLA2G4A/PLA2G6; PLCB4 group (PLCB4, PLCB1, PLCB3, PLCB2)
PLA2G4A/PLA2G6 -> Arachidonate
PLCB4 group -> D-myo-Inositol 1,4,5-trisphosphate; Diacylglycerol
D-myo-Inositol 1,4,5-trisphosphate -> ITPR1/ITPR2/ITPR3
Diacylglycerol -> PRKCE
PRKCE -> PPP1CC/PPP1CA/PPP1CB; TRPV1
PRKCE -> TRPA1 (phosphorylation)
PPP1CC/PPP1CA/PPP1CB -| TRPM8 (dephosphorylation)
KNG1 -> BDKRB1/BDKRB2
BDKRB1/BDKRB2 -> GNAQ
PLA2G4A/PLA2G6 -> Arachidonate/(5Z,7E,9E,14Z,17Z)-Icosapentaenoate; Lysophospholipid
Arachidonate/(5Z,7E,9E,14Z,17Z)-Icosapentaenoate -| TRPM8
Lysophospholipid -> TRPM8
5,6-EET/8,9-EET -> TRPV4
F2RL1 -> GNAQ
Diacylglycerol -> PRKCA group (PRKCA, PRKCB, PRKCG, PRKCD, PRKCE, PRKCH, PRKCQ)
PRKCA group -> TRPV4 (phosphorylation)
Histamine -> HRH1
HRH1 -> GNAQ
Calcium cation -> PRKCE; TRPA1
12(S)-HPETE -> TRPV1
H+ -> TRPV1; ASIC1 group (ASIC1, ASIC3, ASIC4, ASIC5)
Calcium cation -> TRPV1; CALM1 group (CALM1, CALML4, CALM3, CALML6, CALML3, CALM2, 118990028 [CALM], 118999921 [CALM], 119000796 [CALM], 119001010 [CALM])
CALM1 group -> CAMK2D group (CAMK2D, CAMK2B, CAMK2A, CAMK2G)
CAMK2D group -> TRPV1 (phosphorylation)
Capsaicin -> TRPV1
12(S)-HPETE/15(S)-HPETE/5(S)-HETE -> TRPV1
Phorbol -> TRPV4
IL1B -> IL1R1/IL1RAP
IL1R1/IL1RAP -> MAP2K3/MAP2K6 (indirect effect)
MAP2K3/MAP2K6 -> MAPK12 group (MAPK12, MAPK11, MAPK13, MAPK14, MAPK10, MAPK8, MAPK9)
MAPK12 group -> TRPV1 (indirect effect)
Resiniferatoxin -> TRPV1
N-Arachidonyldopamine -> TRPV1
Anandamide -> TRPV1
Ethanol -> TRPV1
IGF1 -> TRPV2
(-)-Menthol -> TRPM8
Icilin -> TRPM8
1,8-Cineole -> TRPM8
Cinnamaldehyde -> TRPA1
Allyl isothiocyanate -> TRPA1
Allicin -> TRPA1
PLCG1/PLCG2 -> Diacylglycerol; D-myo-Inositol 1,4,5-trisphosphate
PRKCE -> TRPV1 (phosphorylation)
PIK3CD group (PIK3CD, PIK3CB, PIK3R2, PIK3R3, PIK3R1, 118995662 [PIK3CA_B_D]) -> PRKCD
PRKCD -> SRC
SRC -> TRPV1 (phosphorylation)
TRPV1 -> TRPV1 (indirect effect)
(+)-Camphor/(-)-Camphor -> TRPV3
2-Aminoethyl diphenylborinate -> TRPV3
Icilin -> TRPA1

Genes:
ALOX12 (118979425): polyunsaturated fatty acid lipoxygenase ALOX12 isoform X1 [K00458; EC 1.13.11.31]
PIK3CD (118986375): phosphatidylinositol 4,5-bisphosphate 3-kinase catalytic subunit delta isoform isoform X1 [K00922; EC 2.7.1.153]
118995662: phosphatidylinositol-4,5-bisphosphate 3-kinase catalytic subunit alpha/beta/delta [K00922; EC 2.7.1.153]
PIK3CB (118997522): phosphatidylinositol 4,5-bisphosphate 3-kinase catalytic subunit beta isoform isoform X1 [K00922; EC 2.7.1.153]
PLCG1 (118985484): 1-phosphatidylinositol 4,5-bisphosphate phosphodiesterase gamma-1 isoform X1 [K01116; EC 3.1.4.11]
CALM1 (118976572): calmodulin-1 [K02183]
118990028: calmodulin-1 [K02183]
CALML4 (118992351): LOW QUALITY PROTEIN: calmodulin-like protein 4 [K02183]
CALM3 (118995942): calmodulin-3 [K02183]
CALML6 (118998106): calmodulin-like protein 6 [K02183]
118999921: calmodulin-alpha-like [K02183]
119000796: calmodulin-A-like [K02183]
CALML3 (119000797): calmodulin-like protein 3 [K02183]
119001010: calmodulin-2/4 [K02183]
CALM2 (119001255): calmodulin-2 [K02183]
NGF (118982016): beta-nerve growth factor [K02582]
PIK3R2 (118975178): phosphatidylinositol 3-kinase regulatory subunit beta [K02649]
PIK3R3 (118982454): phosphatidylinositol 3-kinase regulatory subunit gamma isoform X1 [K02649]
PIK3R1 (118998595): phosphatidylinositol 3-kinase regulatory subunit alpha isoform X1 [K02649]
PRKCA (119003729): protein kinase C alpha type [K02677; EC 2.7.11.13]
KNG1 (118983148): kininogen-1 [K03898]
BDKRB1 (118976635): B1 bradykinin receptor [K03915]
BDKRB2 (118976804): B2 bradykinin receptor isoform X1 [K03916]
HRH1 (118990161): histamine receptor H1 [K04149]
HTR2C (118982607): 5-hydroxytryptamine receptor 2C [K04157]
HTR2A (118994844): 5-hydroxytryptamine receptor 2A isoform X1 [K04157]
HTR2B (118999161): 5-hydroxytryptamine receptor 2B isoform X1 [K04157]
F2RL1 (118977344): coagulation factor II (thrombin) receptor-like 1 [K04234]
PTGER2 (118992398): prostaglandin E2 receptor EP2 subtype [K04259]
PTGER4 (118998799): prostaglandin E2 receptor EP4 subtype [K04261]
PRKACA (118984085): cAMP-dependent protein kinase catalytic subunit alpha [K04345; EC 2.7.11.11]
PRKACB (118997372): cAMP-dependent protein kinase catalytic subunit beta isoform X1 [K04345; EC 2.7.11.11]
IL1R1 (118994653): interleukin-1 receptor type 1 isoform X1 [K04386]
MAP2K3 (119002731): dual specificity mitogen-activated protein kinase kinase 3 isoform X1 [K04432; EC 2.7.12.2]
MAP2K6 (119003578): dual specificity mitogen-activated protein kinase kinase 6 isoform X1 [K04433; EC 2.7.12.2]
MAPK10 (118976281): mitogen-activated protein kinase 10 isoform X1 [K04440; EC 2.7.11.24]
MAPK8 (118994117): mitogen-activated protein kinase 8 isoform X1 [K04440; EC 2.7.11.24]
MAPK9 (118995102): mitogen-activated protein kinase 9 isoform X1 [K04440; EC 2.7.11.24]
MAPK12 (118988883): mitogen-activated protein kinase 12 [K04441; EC 2.7.11.24]
MAPK11 (118988898): mitogen-activated protein kinase 11 isoform X1 [K04441; EC 2.7.11.24]
MAPK13 (118998971): mitogen-activated protein kinase 13 [K04441; EC 2.7.11.24]
MAPK14 (118998973): mitogen-activated protein kinase 14 isoform X1 [K04441; EC 2.7.11.24]
CAMK2D (118980016): calcium/calmodulin-dependent protein kinase type II subunit delta isoform X1 [K04515; EC 2.7.11.17]
CAMK2B (118983461): calcium/calmodulin-dependent protein kinase type II subunit beta isoform X1 [K04515; EC 2.7.11.17]
CAMK2A (118986155): calcium/calmodulin-dependent protein kinase type II subunit alpha isoform X1 [K04515; EC 2.7.11.17]
CAMK2G (118993496): calcium/calmodulin-dependent protein kinase type II subunit gamma isoform X1 [K04515; EC 2.7.11.17]
IL1B (118981894): interleukin-1 beta [K04519]
118996538: guanine nucleotide-binding protein G(s) subunit alpha-like isoform X1 [K04632]
118996540: neuroendocrine secretory protein 55-like [K04632]
GNAQ (118976055): guanine nucleotide-binding protein G(q) subunit alpha [K04634]
IL1RAP (118982222): interleukin 1 receptor accessory protein [K04723]
ASIC1 (118976399): acid-sensing ion channel 1 [K04829]
ASIC3 (118975517): acid-sensing ion channel 3 [K04830]
ASIC4 (118975265): acid-sensing ion channel 4 [K04831]
ASIC5 (118995305): acid-sensing ion channel 5 [K04832]
ITPR1 (118989408): inositol 1,4,5-trisphosphate receptor type 1 isoform X1 [K04958]
ITPR2 (118978442): inositol 1,4,5-trisphosphate receptor type 2 isoform X1 [K04959]
ITPR3 (118991502): inositol 1,4,5-trisphosphate receptor type 3 [K04960]
TRPV2 (119002802): transient receptor potential cation channel subfamily V member 2 [K04971]
TRPV3 (118975586): transient receptor potential cation channel subfamily V member 3 [K04972]
TRPV4 (118991201): transient receptor potential cation channel subfamily V member 4 [K04973]
TRPM8 (119003052): transient receptor potential cation channel subfamily M member 8 [K04983]
TRPA1 (118995291): transient receptor potential cation channel subfamily A member 1 [K04984]
TRPV1 (118975590): transient receptor potential cation channel subfamily V member 1 [K05222]
IGF1 (119002367): insulin-like growth factor I isoform X1 [K05459]
SRC (118985454): proto-oncogene tyrosine-protein kinase Src isoform X1 [K05704; EC 2.7.10.2]
PLCB4 (118990867): 1-phosphatidylinositol 4,5-bisphosphate phosphodiesterase beta-4 isoform X1 [K05858; EC 3.1.4.11]
PLCB1 (118990869): 1-phosphatidylinositol 4,5-bisphosphate phosphodiesterase beta-1 isoform X1 [K05858; EC 3.1.4.11]
PLCB3 (118991671): 1-phosphatidylinositol 4,5-bisphosphate phosphodiesterase beta-3 [K05858; EC 3.1.4.11]
PLCB2 (118993594): 1-phosphatidylinositol 4,5-bisphosphate phosphodiesterase beta-2 [K05858; EC 3.1.4.11]
PLCG2 (118983037): 1-phosphatidylinositol 4,5-bisphosphate phosphodiesterase gamma-2 isoform X1 [K05859; EC 3.1.4.11]
PRKCD (118983341): protein kinase C delta type isoform X1 [K06068; EC 2.7.11.13]
PPP1CC (118991095): serine/threonine-protein phosphatase PP1-gamma catalytic subunit [K06269; EC 3.1.3.16]
PPP1CA (118991813): serine/threonine-protein phosphatase PP1-alpha catalytic subunit [K06269; EC 3.1.3.16]
PPP1CB (119001313): serine/threonine-protein phosphatase PP1-beta catalytic subunit [K06269; EC 3.1.3.16]
118988005: LOW QUALITY PROTEIN: cytochrome P450 2C21-like [K07413; EC 1.14.14.1]
118999525: cytochrome P450 2C23-like [K07413; EC 1.14.14.1]
ADCY1 (118983483): adenylate cyclase type 1 isoform X1 [K08041; EC 4.6.1.1]
ADCY2 (118998674): adenylate cyclase type 2 isoform X1 [K08042; EC 4.6.1.1]
ADCY3 (119001392): adenylate cyclase type 3 isoform X1 [K08043; EC 4.6.1.1]
ADCY4 (118980863): adenylate cyclase type 4 isoform X1 [K08044; EC 4.6.1.1]
ADCY5 (118990736): adenylate cyclase type 5 isoform X1 [K08045; EC 4.6.1.1]
ADCY6 (118976509): adenylate cyclase type 6 [K08046; EC 4.6.1.1]
ADCY7 (119001137): adenylate cyclase type 7 isoform X1 [K08047; EC 4.6.1.1]
ADCY8 (118988683): adenylate cyclase type 8 isoform X1 [K08048; EC 4.6.1.1]
ADCY9 (118975805): adenylate cyclase type 9 [K08049; EC 4.6.1.1]
PLA2G4A (118979140): cytosolic phospholipase A2 [K16342; EC 3.1.1.4]
PLA2G6 (119002165): 85/88 kDa calcium-independent phospholipase A2 isoform X1 [K16343; EC 3.1.1.4]
PRKCE (119001241): protein kinase C epsilon type isoform X1 [K18050; EC 2.7.11.13]
PRKCH (118976887): protein kinase C eta type [K18051; EC 2.7.11.13]
PRKCQ (119000834): protein kinase C theta type isoform X1 [K18052; EC 2.7.11.13]
PRKCB (119004000): protein kinase C beta type isoform X1 [K19662; EC 2.7.11.13]
PRKCG (118986634): protein kinase C gamma type isoform X1 [K19663; EC 2.7.11.13]

This pathway is Inflammatory mediator regulation of TRP channels - Sturnira hondurensis.
KEGG pathway shon04750
Class: Organismal Systems > Sensory system
